# CGA
Organism: Sus scrofa
Protein name: Glycoprotein hormones alpha chain

Receptors in cell-cell communication lists:
1. FSHR (Follicle-stimulating hormone receptor): listed by ConnectomeDB2025; inferred from the human pair; PMID 12374801, 15662415
2. LHCGR (Lutropin-choriogonadotropic hormone receptor): listed by ConnectomeDB2025; inferred from the human pair; PMID 10342833, 12727981
3. TSHR (Thyrotropin receptor): listed by ConnectomeDB2025; inferred from the human pair; PMID 7919997